Organism: Chloroherpeton thalassium ATCC 35110. Proteins placed by automatic annotation (unreviewed entries).

Sub-pathway: N(2)-acetyl-L-ornithine from L-glutamate
Step 1 of 4: amino-acid N-acetyltransferase (EC 2.3.1.1); glutamate N-acetyltransferase (EC 2.3.1.35). Genes: argJ (Ctha_2278, B3QWG9)
  L-glutamate + acetyl-CoA = N-acetyl-L-glutamate + CoA + H(+) [RHEA:24292]
  N(2)-acetyl-L-ornithine + L-glutamate = N-acetyl-L-glutamate + L-ornithine [RHEA:15349]
Step 2 of 4: acetylglutamate kinase (EC 2.7.2.8). Genes: argB (Ctha_2279, B3QWH0)
  N-acetyl-L-glutamate + ATP = N-acetyl-L-glutamyl 5-phosphate + ADP [RHEA:14629]
Step 3 of 4: N-acetyl-gamma-glutamyl-phosphate reductase (EC 1.2.1.38). Genes: argC (Ctha_2277, B3QWG8)
  N-acetyl-L-glutamate 5-semialdehyde + phosphate + NADP(+) = N-acetyl-L-glutamyl 5-phosphate + NADPH + H(+) [RHEA:21588]
Step 4 of 4: acetylornithine transaminase (EC 2.6.1.11). Genes: argD (Ctha_1504, B3QS18)
  N(2)-acetyl-L-ornithine + 2-oxoglutarate = N-acetyl-L-glutamate 5-semialdehyde + L-glutamate [RHEA:18049]

Sub-pathway: carbamoyl phosphate from bicarbonate
Step 1 of 1: carbamoyl-phosphate synthase (glutamine-hydrolyzing) (EC 6.3.5.5). Genes: carA (Ctha_1144, B3QYI0)
  hydrogencarbonate + L-glutamine + 2 ATP + H2O = carbamoyl phosphate + L-glutamate + 2 ADP + phosphate + 2 H(+) [RHEA:18633]
  L-glutamine + H2O = L-glutamate + NH4(+) [RHEA:15889]

Sub-pathway: L-arginine from L-ornithine and carbamoyl phosphate
Step 2 of 3: argininosuccinate synthase (EC 6.3.4.5). Genes: argG (Ctha_2282, B3QWH3)
  L-citrulline + L-aspartate + ATP = 2-(N(omega)-L-arginino)succinate + AMP + diphosphate + H(+) [RHEA:10932]
Step 3 of 3: argininosuccinate lyase (EC 4.3.2.1). Genes: argH (Ctha_2452, B3QX91)
  2-(N(omega)-L-arginino)succinate = fumarate + L-arginine [RHEA:24020]

Pathway: L-arginine biosynthesis (amino-acid biosynthesis) in Chloroherpeton thalassium ATCC 35110.
